One subsystem of 1973155.3 (emmamglass/bacterialvaginosis_interactions), a genome-scale metabolic model of Gardnerella sp. DNF01162: 7 reactions and 1 gene.
The model file names no subsystems; reactions are grouped by the subsystem or pathway that their identifiers have in BiGG, VMH, KEGG or MetaCyc, so a group may be only a fragment of its pathway.
The model names genes by KEGG entries, such as elq:Ga0102493_111840. These are probably homologs, not this organism's own genes.

- 3,4-Dehydrorhodopin + S-Adenosyl-L-methionine <=> Anhydrorhodovibrin + S-Adenosyl-homocysteine + H+ in the cytosol. S-Adenosyl-L-Methionine:Demethylspheroidene O-Methyltransferase (EC 2.1.1.-, 2.1.1.210), encoded by elq:Ga0102493_111840.
- Hydroxyspirilloxanthin + S-Adenosyl-L-methionine <=> Spirilloxanthin + S-Adenosyl-homocysteine + H+ in the cytosol. S-Adenosyl-L-Methionine:Demethylspheroidene O-Methyltransferase (EC 2.1.1.-, 2.1.1.210), encoded by elq:Ga0102493_111840.
- Rhodopin + S-Adenosyl-L-methionine <=> 3,4-Dihydroanhydrorhodovibrin + S-Adenosyl-homocysteine + H+ in the cytosol. S-Adenosyl-L-Methionine:Demethylspheroidene O-Methyltransferase (EC 2.1.1.210), encoded by elq:Ga0102493_111840.
- 3',4'-Dihydrorhodovibrin + S-Adenosyl-L-methionine <=> 3,4,3',4'-Tetrahydrospirilloxanthin + S-Adenosyl-homocysteine + H+ in the cytosol. S-Adenosyl-L-Methionine:Demethylspheroidene O-Methyltransferase (EC 2.1.1.210), encoded by elq:Ga0102493_111840.
- Demethylspheroidene + S-Adenosyl-L-methionine <=> Spheroidene + S-Adenosyl-homocysteine + H+ in the cytosol. S-Adenosyl-L-Methionine:Demethylspheroidene O-Methyltransferase (EC 2.1.1.210), encoded by elq:Ga0102493_111840.
- 3 FADH2 + 4,4'-Diaponeurosporene => Dehydrosqualene + 3 FAD in the cytosol. 4,4'-Diapophytoene:Fad Oxidoreductase (EC 1.3.8.o), no gene assigned.
- Dehydrosqualene => 4,4'-Diaponeurosporene + 6 H+ in the cytosol. 4,4'-Diapophytoene:Fad Oxidoreductase (EC 1.3.8.2), no gene assigned.

Subsystem: Carotenoid biosynthesis